L-histidine biosynthesis in Candidatus Endomicrobiellum trichonymphae

Class: Amino-acid biosynthesis. Proteins placed by automatic annotation (unreviewed entries).

Sub-pathway: L-histidine from 5-phospho-alpha-D-ribose 1-diphosphate
Step 1 of 9: ATP phosphoribosyltransferase (EC 2.4.2.17). Genes: hisG (TGRD_175, B1GZH7), hisG (ATZ36_07040, A0A1E5IHE8), hisG (ATZ36_00340, A0A1E5IHI9), hisG (ATZ36_06010, A0A1E5IIA0)
  1-(5-phospho-beta-D-ribosyl)-ATP + diphosphate = 5-phospho-alpha-D-ribose 1-diphosphate + ATP [RHEA:18473]
Step 3 of 9: phosphoribosyl-AMP cyclohydrolase (EC 3.5.4.19); phosphoribosyl-ATP diphosphatase (EC 3.6.1.31). Genes: hisI (TGRD_487, B1H0E5), hisI (ATZ36_12735, A0A1E5IL68), hisI (ATZ36_12770, A0A1E5IPC5)
  1-(5-phospho-beta-D-ribosyl)-5'-AMP + H2O = 1-(5-phospho-beta-D-ribosyl)-5-[(5-phospho-beta-D-ribosylamino)methylideneamino]imidazole-4-carboxamide [RHEA:20049]
  1-(5-phospho-beta-D-ribosyl)-ATP + H2O = 1-(5-phospho-beta-D-ribosyl)-5'-AMP + diphosphate + H(+) [RHEA:22828]
Step 4 of 9: 1-(5-phosphoribosyl)-5-[(5-phosphoribosylamino)methylideneamino]imidazole-4-carboxamide isomerase (EC 5.3.1.16). Genes: hisA (ATZ36_15700, A0A1E5ILC2), hisA (ATZ36_12780, A0A1E5IMR8), hisA (ATZ36_12745, A0A1E5IMS0), ATZ36_12765 (A0A1E5IMV7)
  1-(5-phospho-beta-D-ribosyl)-5-[(5-phospho-beta-D-ribosylamino)methylideneamino]imidazole-4-carboxamide = 5-[(5-phospho-1-deoxy-D-ribulos-1-ylimino)methylamino]-1-(5-phospho-beta-D-ribosyl)imidazole-4-carboxamide [RHEA:15469]
Step 5 of 9: imidazole glycerol-phosphate synthase (EC 4.3.2.10). Genes: hisF (ATZ36_12775, A0A1E5IMQ5), hisF (ATZ36_12740, A0A1E5IMS5), hisF (ATZ36_12760, A0A1E5INT4)
  5-[(5-phospho-1-deoxy-D-ribulos-1-ylimino)methylamino]-1-(5-phospho-beta-D-ribosyl)imidazole-4-carboxamide + L-glutamine = D-erythro-1-(imidazol-4-yl)glycerol 3-phosphate + 5-amino-1-(5-phospho-beta-D-ribosyl)imidazole-4-carboxamide + L-glutamate + H(+) [RHEA:24793]
Step 5 of 9: imidazole glycerol-phosphate synthase (EC 4.3.2.10); glutaminase (EC 3.5.1.2). Genes: hisH (TGRD_490, B1H0E8), hisH (ATZ36_15705, A0A1E5ILD1), hisH (ATZ36_12785, A0A1E5IMV3)
  5-[(5-phospho-1-deoxy-D-ribulos-1-ylimino)methylamino]-1-(5-phospho-beta-D-ribosyl)imidazole-4-carboxamide + L-glutamine = D-erythro-1-(imidazol-4-yl)glycerol 3-phosphate + 5-amino-1-(5-phospho-beta-D-ribosyl)imidazole-4-carboxamide + L-glutamate + H(+) [RHEA:24793]
  L-glutamine + H2O = L-glutamate + NH4(+) [RHEA:15889]
Step 6 of 9: imidazoleglycerol-phosphate dehydratase (EC 4.2.1.19). Genes: hisB (ATZ36_15710, A0A1E5IL76), hisB (ATZ36_12240, A0A1E5IMZ7), hisB (ATZ36_12375, A0A1E5INZ7)
  D-erythro-1-(imidazol-4-yl)glycerol 3-phosphate = 3-(imidazol-4-yl)-2-oxopropyl phosphate + H2O [RHEA:11040]
Step 7 of 9: histidinol-phosphate transaminase (EC 2.6.1.9). Genes: hisC (TGRD_535, B1GYQ5), hisC (ATZ36_10005, A0A1E5IFU0), hisC (ATZ36_17645, A0A1E5IJW8), hisC (ATZ36_14640, A0A1E5IN40)
  L-histidinol phosphate + 2-oxoglutarate = 3-(imidazol-4-yl)-2-oxopropyl phosphate + L-glutamate [RHEA:23744]
